One subsystem of EMBL GEMs Algoriphagus halophilus DSM 15292, a genome-scale metabolic model of Algoriphagus halophilus DSM 15292: 4 reactions and 3 genes.
The model file names no subsystems; reactions are grouped by the subsystem or pathway that their identifiers have in BiGG, VMH, KEGG or MetaCyc, so a group may be only a fragment of its pathway.

1. Alpha-glucuronidase, de-branching xylan
   H2O + Xylan (4 backbone units, 1 glcur side chain) <-> D-Glucuronate + Xylotetraose  (cytosol)
   Genes: WP_074224886.1

2. Exo-xylosidase
   3 H2O + Xylotetraose <-> 4 D-Xylose  (cytosol)
   Genes: WP_074224834.1

3. Xylanase (endo-acting) (extracellular)
   H2O + Xylan (12 backbone units, 3 glcur side chain) -> Xylan (4 backbone units, 1 glcur side chain) + Xylan (8 backbone units, 2 glcur side chain)  (extracellular space)
   Genes: WP_074226431.1

4. Xylanase (endo-acting) (extracellular)
   H2O + Xylan (8 backbone units, 2 glcur side chain) -> 2 Xylan (4 backbone units, 1 glcur side chain)  (extracellular space)
   Genes: WP_074226431.1

Subsystem: Xylan Metabolism